Glyoxylate and dicarboxylate metabolism in unclassified Phascolarctobacterium (metagenomic species pangenome msp_0413)
Subsystem of Gut microbiome atlas model msp_0413, a genome-scale metabolic model of unclassified Phascolarctobacterium (metagenomic species pangenome msp_0413). It holds 8 reactions.
The model file names no subsystems; reactions are grouped by the subsystem or pathway that their identifiers have in BiGG, VMH, KEGG or MetaCyc, so a group may be only a fragment of its pathway.

1. Formate:NAD+ oxidoreductase (rxn00371), EC 1.2.1.2
   NAD + Formate => NADH + CO2  (cytosol)

2. glycine synthase (rxn00908), EC 2.1.2.10
   NAD + Glycine + Tetrahydrofolate <=> NADH + CO2 + NH3 + 5-10-Methylenetetrahydrofolate  (cytosol)

3. 2-Phosphoglycolate phosphohydrolase (rxn00980), EC 3.1.3.18
   H2O + 2-Phosphoglycolate => Phosphate + H+ + Glycolate  (cytosol)

4. (S)-2-Hydroxy-acid:oxygen 2-oxidoreductase (rxn00333), EC 1.1.3.15
   O2 + Glycolate => H2O2 + Glyoxalate  (cytosol)

5. Glycolate:NADP+ oxidoreductase (rxn00324), EC 1.1.1.79, 1.1.1.26
   NADPH + Glyoxalate + H+ => NADP + Glycolate  (cytosol)

6. Glycolate:NAD+ oxidoreductase (rxn00512), EC 1.1.1.26, 1.1.1.29
   NADH + Glyoxalate + H+ => NAD + Glycolate  (cytosol)

7. Glycol:NAD+ oxidoreductase (rxn01305), EC 1.1.1.77
   NAD + 1,2-Ethanediol <=> NADH + H+ + Glycolaldehyde  (cytosol)

8. L-Glutamate:ferredoxin oxidoreductase (transaminating) (rxn12822), EC 1.4.7.1
   2-Oxoglutarate + L-Glutamine + 2 H+ + 2 Reducedferredoxin => 2 L-Glutamate + 2 Oxidizedferredoxin  (cytosol)